# Tyrosine metabolism - Chondrus crispus (carragheen)
KEGG pathway ccp00350
Organism: Chondrus crispus (carragheen) (Eukaryotes > Plants > Red algae > Florideophyceae)
The steps and any description are KEGG's general ones. This genome's genes are matched to them by orthology.
Only part of this genome's gene assignments is listed here.
Class: Metabolism > Amino acid metabolism

Tyrosine degradation, tyrosine => homogentisate (module M00044, complete in this genome)
(1) L-Tyrosine <=> 3-(4-Hydroxyphenyl)pyruvate. L-Tyrosine + 2-Oxoglutarate <=> 3-(4-Hydroxyphenyl)pyruvate + L-Glutamate (R00734, EC 2.6.1.1, 2.6.1.5, 2.6.1.9). Catalysed by tyrosine aminotransferase: CHC_T00008863001; histidinol-phosphate aminotransferase: CHC_T00009141001; aspartate aminotransferase, cytoplasmic: CHC_T00009477001; aspartate aminotransferase, mitochondrial: CHC_T00005085001.
(2) 3-(4-Hydroxyphenyl)pyruvate => Homogentisate. 3-(4-Hydroxyphenyl)pyruvate + Oxygen <=> Homogentisate + CO2 (R02521, EC 1.13.11.27). Catalysed by 4-hydroxyphenylpyruvate dioxygenase: CHC_T00009321001.
(3) Homogentisate => 4-Maleylacetoacetate. Homogentisate + Oxygen <=> 4-Maleylacetoacetate (R02519, EC 1.13.11.5). Catalysed by homogentisate 1,2-dioxygenase: CHC_T00008952001.
(4) 4-Maleylacetoacetate <=> 4-Fumarylacetoacetate (R03181, EC 5.2.1.2). Catalysed by maleylacetoacetate isomerase: CHC_T00008425001.
(5) 4-Fumarylacetoacetate => Acetoacetate + Fumarate. Acetoacetate + Fumarate <=> 4-Fumarylacetoacetate + H2O (R01364, EC 3.7.1.2). Catalysed by fumarylacetoacetase: CHC_T00005558001.

Further reactions
3,4-Dihydroxyphenylacetaldehyde => 3,4-Dihydroxyphenylacetate. 3,4-Dihydroxyphenylacetaldehyde + NAD+ + H2O <=> 3,4-Dihydroxyphenylacetate + NADH + H+ (R03300, EC 1.2.1.5). Catalysed by aldehyde dehydrogenase (NAD(P)+): CHC_T00008341001.
3,4-Dihydroxyphenylacetaldehyde => 3,4-Dihydroxyphenylacetate. 3,4-Dihydroxyphenylacetaldehyde + NADP+ + H2O <=> 3,4-Dihydroxyphenylacetate + NADPH + H+ (R03302, EC 1.2.1.5). Catalysed by aldehyde dehydrogenase (NAD(P)+): CHC_T00008341001.
4-Hydroxyphenylacetaldehyde <=> 4-Hydroxyphenylacetate. 4-Hydroxyphenylacetaldehyde + NAD+ + H2O <=> 4-Hydroxyphenylacetate + NADH + H+ (R02695, EC 1.2.1.5). Catalysed by aldehyde dehydrogenase (NAD(P)+): CHC_T00008341001.
3-Fumarylpyruvate => Pyruvate + Fumarate. 3-Fumarylpyruvate + H2O <=> Fumarate + Pyruvate (R01085, EC 3.7.1.5). Catalysed by acylpyruvate hydrolase: CHC_T00010274001.
4-Hydroxyphenylacetaldehyde <=> 4-Hydroxyphenylacetate. 4-Hydroxyphenylacetaldehyde + NADP+ + H2O <=> 4-Hydroxyphenylacetate + NADPH + H+ (R02697, EC 1.2.1.5). Catalysed by aldehyde dehydrogenase (NAD(P)+): CHC_T00008341001.
Succinate semialdehyde => Succinate. Succinate semialdehyde + NAD+ + H2O <=> Succinate + NADH + H+ (R00713, EC 1.2.1.16). Catalysed by succinate-semialdehyde dehydrogenase / glutarate-semialdehyde dehydrogenase: CHC_T00008575001.
Succinate semialdehyde => Succinate. Succinate semialdehyde + NADP+ + H2O <=> Succinate + NADPH + H+ (R00714, EC 1.2.1.16, 1.2.1.79). Catalysed by succinate-semialdehyde dehydrogenase / glutarate-semialdehyde dehydrogenase: CHC_T00008575001.
3-Methoxy-4-hydroxyphenylacetaldehyde => Homovanillate. 3-Methoxy-4-hydroxyphenylacetaldehyde + NAD+ + H2O <=> Homovanillate + NADH + H+ (R04888, EC 1.2.1.5). Catalysed by aldehyde dehydrogenase (NAD(P)+): CHC_T00008341001.
3-Methoxy-4-hydroxyphenylacetaldehyde => Homovanillate. 3-Methoxy-4-hydroxyphenylacetaldehyde + NADP+ + H2O <=> Homovanillate + NADPH + H+ (R04889, EC 1.2.1.5). Catalysed by aldehyde dehydrogenase (NAD(P)+): CHC_T00008341001.
3,4-Dihydroxymandelaldehyde <=> 3,4-Dihydroxymandelate. 3,4-Dihydroxymandelaldehyde + NAD+ + H2O <=> 3,4-Dihydroxymandelate + NADH + H+ (R04882, EC 1.2.1.5). Catalysed by aldehyde dehydrogenase (NAD(P)+): CHC_T00008341001.
3,4-Dihydroxymandelaldehyde <=> 3,4-Dihydroxymandelate. 3,4-Dihydroxymandelaldehyde + NADP+ + H2O <=> 3,4-Dihydroxymandelate + NADPH + H+ (R04883, EC 1.2.1.5). Catalysed by aldehyde dehydrogenase (NAD(P)+): CHC_T00008341001.
3-Methoxy-4-hydroxyphenylglycolaldehyde => 3-Methoxy-4-hydroxymandelate. 3-Methoxy-4-hydroxyphenylglycolaldehyde + NAD+ + H2O <=> 3-Methoxy-4-hydroxymandelate + NADH + H+ (R04891, EC 1.2.1.5). Catalysed by aldehyde dehydrogenase (NAD(P)+): CHC_T00008341001.
3-Methoxy-4-hydroxyphenylglycolaldehyde => 3-Methoxy-4-hydroxymandelate. 3-Methoxy-4-hydroxyphenylglycolaldehyde + NADP+ + H2O <=> 3-Methoxy-4-hydroxymandelate + NADPH + H+ (R04892, EC 1.2.1.5). Catalysed by aldehyde dehydrogenase (NAD(P)+): CHC_T00008341001.
3,4-Dihydroxyphenylethyleneglycol <=> 3,4-Dihydroxymandelaldehyde. 3,4-Dihydroxyphenylethyleneglycol + NAD+ <=> 3,4-Dihydroxymandelaldehyde + NADH + H+ (R04880, EC 1.1.1.1). Catalysed by S-(hydroxymethyl)glutathione dehydrogenase / alcohol dehydrogenase: CHC_T00010066001.

Modules complete in this genome
Tyrosine degradation, tyrosine => homogentisate (M00044)
